MapMan bin: Chromatin organisation > nucleosome remodeling > SWR1 chromatin remodeling complex > SWR1/NuA4-complexes shared module
Species: Erigeron canadensis
Database: MapMan bin assignment (PLAZA 5.0)
Identifier: 12.4.4.7
Parent bin: Chromatin organisation > nucleosome remodeling > SWR1 chromatin remodeling complex
Child terms with annotated genes: Chromatin organisation > nucleosome remodeling > SWR1 chromatin remodeling complex > SWR1/NuA4-complexes shared module > component ARP4 (1); Chromatin organisation > nucleosome remodeling > SWR1 chromatin remodeling complex > SWR1/NuA4-complexes shared module > component YAF9 (2); Chromatin organisation > nucleosome remodeling > SWR1 chromatin remodeling complex > SWR1/NuA4-complexes shared module > recruitment factor component SWC4 (1)

Chromatin organisation > nucleosome remodeling > SWR1 chromatin remodeling complex > SWR1/NuA4-complexes shared module > component ARP4 (1):
ECA236G4399

Chromatin organisation > nucleosome remodeling > SWR1 chromatin remodeling complex > SWR1/NuA4-complexes shared module > component YAF9 (2):
- ECA238G4783
- ECA233G2875

Chromatin organisation > nucleosome remodeling > SWR1 chromatin remodeling complex > SWR1/NuA4-complexes shared module > recruitment factor component SWC4 (1):
ECA236G0429
